# Starch and sucrose metabolism - Francisella halioticida
KEGG pathway fha00500
Organism: Francisella halioticida (Prokaryotes > Bacteria > other Gammaproteobacteria > Francisella)
Projected from a reference pathway through KEGG orthologs, so not all of it need apply to this organism.
Class: Metabolism > Carbohydrate metabolism

[Glycogen biosynthesis, glucose-1P => glycogen/starch (module M00854, complete in this genome)]
1. D-Glucose 1-phosphate => UDP-glucose. UTP + D-Glucose 1-phosphate <=> Diphosphate + UDP-glucose (R00289, EC 2.7.7.9). Catalysed by UTP--glucose-1-phosphate uridylyltransferase: galU (CDV26_07555).
2. UDP-glucose => Amylose. Reaction R00292. No gene is listed for this step.
3. From the substrate of step 1: D-Glucose 1-phosphate => ADP-glucose. ATP + D-Glucose 1-phosphate <=> Diphosphate + ADP-glucose (R00948, EC 2.7.7.27). Catalysed by glucose-1-phosphate adenylyltransferase: glgC (CDV26_08530).
4. ADP-glucose => Amylose. ADP-glucose + Amylose <=> ADP + Amylose (R02421, EC 2.4.1.21). Catalysed by starch synthase: CDV26_08525.
5. Amylose <=> Starch (R02110, EC 2.4.1.18). Catalysed by 1,4-alpha-glucan branching enzyme: CDV26_08540.

[Glycogen degradation, glycogen => glucose-6P (module M00855, complete in this genome)]
1. Starch => D-Glucose 1-phosphate. Starch + Orthophosphate <=> Amylose + D-Glucose 1-phosphate (R02111, EC 2.4.1.1). Catalysed by glycogen phosphorylase: CDV26_08520; 4-alpha-glucanotransferase: malQ (CDV26_08515); pullulanase: pulA (CDV26_08545).
2. D-Glucose 1-phosphate <=> D-Glucose 6-phosphate (R08639, EC 5.4.2.2). Catalysed by phosphoglucomutase: CDV26_08535.

[Further reactions]
* D-Glucose => D-Glucose 6-phosphate. ATP + D-Glucose <=> ADP + D-Glucose 6-phosphate (R00299, EC 2.7.1.2). Catalysed by glucokinase: glk (CDV26_09500); glucokinase: CDV26_07705, CDV26_08865, CDV26_08870.
* D-Glucose 6-phosphate <=> D-Fructose 6-phosphate (R00771, EC 5.3.1.9). Catalysed by glucose-6-phosphate isomerase: CDV26_06100.
* Maltose => D-Glucose + Amylose. Amylose + n D-Glucose <=> n Maltose (R05196, EC 2.4.1.25). Catalysed by 4-alpha-glucanotransferase: malQ.
* D-Fructose => D-Fructose 6-phosphate. ATP + D-Fructose <=> ADP + D-Fructose 6-phosphate (R00760, EC 2.7.1.4). Catalysed by fructokinase: CDV26_05450.

[Modules complete in this genome]
* Glycogen degradation, glycogen => glucose-6P (M00855)
* Glycogen biosynthesis, glucose-1P => glycogen/starch (M00854)
